One subsystem of EMBL GEMs Sulfitobacter donghicola DSW 25 KCTC 12864 JCM 14565, a genome-scale metabolic model of Sulfitobacter donghicola DSW 25 KCTC 12864 JCM 14565: 4 reactions and 9 genes.
The model file names no subsystems; reactions are grouped by the subsystem or pathway that their identifiers have in BiGG, VMH, KEGG or MetaCyc, so a group may be only a fragment of its pathway.

- ATP + L-Glutamate + Ammonium -> ADP + L-Glutamine + H+ + Phosphate in the cytosol. Glutamine synthetase (EC 6.3.1.2), encoded by WP_025057646.1 or WP_025057915.1 or WP_025058076.1 or WP_025058078.1.
- 2-Oxoglutarate + L-Glutamine + H+ + NADPH -> 2 L-Glutamate + NADP+ in the cytosol. Glutamate synthase (NADPH) (EC 1.4.1.13), encoded by (WP_025057647.1 and WP_025058467.1) or (WP_025059104.1 and WP_025059105.1).
- L-Glutamate + H2O + NAD+ -> 2-Oxoglutarate + H+ + NADH + Ammonium in the cytosol. Glutamate dehydrogenase  NAD (EC 1.4.1.4), encoded by WP_025060119.1.
- L-Glutamate + H2O + NADP+ <-> 2-Oxoglutarate + H+ + NADPH + Ammonium in the cytosol. Glutamate dehydrogenase (NADP) (EC 1.4.1.4), encoded by WP_025060119.1.

Subsystem: Glutamate metabolism